Benzoate degradation - Roseibium porphyridii
KEGG pathway rpop00362
Organism: Roseibium porphyridii (Prokaryotes > Bacteria > Alphaproteobacteria > Roseibium)
The steps and any description are KEGG's general ones. This genome's genes are matched to them by orthology.
Class: Metabolism > Xenobiotics biodegradation and metabolism

[Catechol ortho-cleavage, catechol => 3-oxoadipate (module M00568, partly present)]
(1) Catechol => cis,cis-Muconate. Reaction R00817. No gene is listed for this step.
(2) cis,cis-Muconate <=> (S)-5-Oxo-2,5-dihydrofuran-2-acetate (R06989, EC 5.5.1.1). Catalysed by muconate cycloisomerase: K1718_11495.
(3) (S)-5-Oxo-2,5-dihydrofuran-2-acetate <=> 2-Oxo-2,3-dihydrofuran-5-acetate. Reaction R06990. No gene is listed for this step.
(4) 2-Oxo-2,3-dihydrofuran-5-acetate => 3-Oxoadipate. 2-Oxo-2,3-dihydrofuran-5-acetate + H2O <=> 3-Oxoadipate (R02991, EC 3.1.1.24). Catalysed by 3-oxoadipate enol-lactonase: pcaD (K1718_01245).

[Further reactions]
  Cyclohexane-1-carboxylate => trans-4-Hydroxycyclohexanecarboxylate. Cyclohexane-1-carboxylate + 2 Reduced ferredoxin + Oxygen + 2 H+ <=> trans-4-Hydroxycyclohexanecarboxylate + 2 Oxidized ferredoxin + H2O (R13327, EC 1.14.15.40). Catalysed by 3-phenylpropionate/trans-cinnamate dioxygenase ferredoxin reductase component: K1718_04190; ferredoxin, 2Fe-2S: K1718_10930.
  2-Hydroxy-2,4-pentadienoate => 4-Hydroxy-2-oxopentanoate. 2-Hydroxy-2,4-pentadienoate + H2O <=> 4-Hydroxy-2-oxopentanoate (R02601, EC 4.2.1.80). Catalysed by 2-oxopent-4-enoate/cis-2-oxohex-4-enoate hydratase: K1718_22490.
  4-Hydroxy-2-oxopentanoate => Acetaldehyde + Pyruvate. Acetaldehyde + Pyruvate <=> 4-Hydroxy-2-oxopentanoate (R00750, EC 4.1.3.39). Catalysed by 4-hydroxy 2-oxovalerate aldolase: K1718_24915.
  2-Hydroxymuconate <=> gamma-Oxalocrotonate (R03966, EC 5.3.2.6). Catalysed by 4-oxalocrotonate tautomerase: K1718_22625.
  Benzene-1,2,4-triol => 3-Hydroxy-cis,cis-muconate. Benzene-1,2,4-triol + Oxygen <=> 3-Hydroxy-cis,cis-muconate (R04061, EC 1.13.11.37). Catalysed by hydroxyquinol 1,2-dioxygenase: K1718_10620.
  3-Oxoadipyl-CoA => Succinyl-CoA + Acetyl-CoA. Succinyl-CoA + Acetyl-CoA <=> CoA + 3-Oxoadipyl-CoA (R00829, EC 2.3.1.174). Catalysed by 3-oxoadipyl-CoA thiolase: pcaF (K1718_18050).
  3-Oxoadipate => Succinyl-CoA. 3-Oxoadipate + Acetyl-CoA <=> Acetoacetate + Succinyl-CoA (R13360, EC 2.3.1.318). Catalysed by 3-oxoadipate:acetyl-CoA acetyltransferase: K1718_01265.
  3,4-Dihydroxybenzoate => 3-Carboxy-cis,cis-muconate. 3,4-Dihydroxybenzoate + Oxygen <=> 3-Carboxy-cis,cis-muconate (R01631, EC 1.13.11.3). Catalysed by protocatechuate 3,4-dioxygenase, alpha subunit: pcaG (K1718_01260); protocatechuate 3,4-dioxygenase, beta subunit: pcaH (K1718_01255).
  3-Carboxy-cis,cis-muconate => 2-Carboxy-2,5-dihydro-5-oxofuran-2-acetate. 2-Carboxy-2,5-dihydro-5-oxofuran-2-acetate <=> 3-Carboxy-cis,cis-muconate (R03307, EC 5.5.1.2). Catalysed by 3-carboxy-cis,cis-muconate cycloisomerase: K1718_01270.
  2-Carboxy-2,5-dihydro-5-oxofuran-2-acetate <=> 2-Oxo-2,3-dihydrofuran-5-acetate. 2-Carboxy-2,5-dihydro-5-oxofuran-2-acetate <=> 2-Oxo-2,3-dihydrofuran-5-acetate + CO2 (R03470, EC 4.1.1.44). Catalysed by 4-carboxymuconolactone decarboxylase: pcaC (K1718_01250), K1718_06440, K1718_08975.
  4-Hydroxybenzoate <=> 3,4-Dihydroxybenzoate. 4-Hydroxybenzoate + Oxygen + NADPH + H+ <=> 3,4-Dihydroxybenzoate + NADP+ + H2O (R01298, EC 1.14.13.2). Catalysed by p-hydroxybenzoate 3-monooxygenase: pobA (K1718_01240).
  3-Hydroxypimeloyl-CoA => 3-Oxopimeloyl-CoA. 3-Hydroxypimeloyl-CoA + NAD+ <=> 3-Oxopimeloyl-CoA + NADH + H+ (R05305, EC 1.1.1.35). Catalysed by 3-hydroxyacyl-CoA dehydrogenase / enoyl-CoA hydratase / 3-hydroxybutyryl-CoA epimerase: K1718_21565; 3-hydroxyacyl-CoA dehydrogenase: K1718_00765.
  Glutaryl-CoA => Crotonoyl-CoA. Glutaryl-CoA + Electron-transferring flavoprotein <=> Crotonoyl-CoA + Reduced electron-transferring flavoprotein + CO2 (R02488, EC 1.3.8.6). Catalysed by glutaryl-CoA dehydrogenase: K1718_00885.
  Crotonoyl-CoA => (S)-3-Hydroxybutanoyl-CoA. (S)-3-Hydroxybutanoyl-CoA <=> Crotonoyl-CoA + H2O (R03026, EC 4.2.1.17). Catalysed by enoyl-CoA hydratase: K1718_27115; 3-hydroxyacyl-CoA dehydrogenase / enoyl-CoA hydratase / 3-hydroxybutyryl-CoA epimerase: K1718_21565.
  (S)-3-Hydroxybutanoyl-CoA => Acetoacetyl-CoA. (S)-3-Hydroxybutanoyl-CoA + NADP+ <=> Acetoacetyl-CoA + NADPH + H+ (R01976, EC 1.1.1.157). Catalysed by 3-hydroxybutyryl-CoA dehydrogenase: K1718_02550, K1718_07985, K1718_09410.
  Acetoacetyl-CoA => Acetyl-CoA. 2 Acetyl-CoA <=> CoA + Acetoacetyl-CoA (R00238, EC 2.3.1.9). Catalysed by acetyl-CoA C-acetyltransferase: K1718_01340, bktB (K1718_02715), K1718_03005, K1718_21555, K1718_23555.
